Pathway: Salivary secretion - Piliocolobus tephrosceles (Ugandan red Colobus)
KEGG pathway pteh04970
Organism: Piliocolobus tephrosceles (Ugandan red Colobus) (Eukaryotes > Animals > Mammals > Primates)
The steps and any description are KEGG's general ones. This genome's genes are matched to them by orthology.
Class: Organismal Systems > Digestive system

## Interactions and regulation (reference wiring, genes placed by orthology)
- L-Noradrenaline activates ADRB1/ADRB2/ADRB3 and ADRA1A/ADRA1B/ADRA1D.
- ADRB1/ADRB2/ADRB3 activates GNAS/111555638 [GNAS].
- GNAS/111555638 [GNAS] activates ADCY2 group (ADCY2, ADCY3, ADCY4, ADCY5, ADCY6, ADCY7, ADCY8, ADCY9).
- ADCY2 group activates 3',5'-Cyclic AMP.
- 3',5'-Cyclic AMP activates PRKACA/PRKACB/PRKACG.
- PRKACA/PRKACB/PRKACG acts indirectly on VAMP2.
- ADRA1A/ADRA1B/ADRA1D activates 111543374 [GNAQ].
- 111543374 [GNAQ] activates PLCB3 group (PLCB3, PLCB2, PLCB4, PLCB1).
- PLCB3 group activates Diacylglycerol and D-myo-Inositol 1,4,5-trisphosphate.
- Diacylglycerol activates PRKCA/PRKCB/PRKCG.
- D-myo-Inositol 1,4,5-trisphosphate activates ITPR1/ITPR2/ITPR3.
- Acetylcholine activates CHRM3.
- CHRM3 activates 111543374 [GNAQ].
- Calcium cation activates CALM3 group (CALM3, CALML6, CALM1, CALML4, CALM2, CALML3, CALML5, 111527468 [CALM], 111540495 [CALM], 111549204 [CALM], 111552555 [CALM], 111552915 [CALM], 111553144 [CALM], 111554058 [CALM]).
- Calcium cation acts indirectly on KCNN4, KCNMA1, BEST2 and AQP5.
- CALM3 group activates NOS1.
- NOS1 activates Nitric oxide.
- Nitric oxide activates GUCY1A2 group (GUCY1A2, GUCY1A1, GUCY1B1, 111523053 [GUCY1B]).
- GUCY1A2 group activates 3',5'-Cyclic GMP.
- 3',5'-Cyclic GMP activates PRKG1/PRKG2.
- PRKG1/PRKG2 activates CD38/BST1.
- CD38/BST1 activates Cyclic ADP-ribose.
- Cyclic ADP-ribose activates RYR3.
- AQP5 changes state to AQP5.

## Genes
- AMY2B (111525477): alpha-amylase 2B [K01176; EC 3.2.1.1]
- CD38 (111539166): ADP-ribosyl cyclase\/cyclic ADP-ribose hydrolase 1 isoform X1 [K01242; EC 3.2.2.6, 2.4.99.20]
- FXYD2 (111540193): sodium/potassium-transporting ATPase subunit gamma [K01538]
- ATP1A3 (111530437): sodium/potassium-transporting ATPase subunit alpha-3 isoform X1 [K01539; EC 7.2.2.13]
- ATP1A2 (111543868): sodium/potassium-transporting ATPase subunit alpha-2 isoform X1 [K01539; EC 7.2.2.13]
- 111543869: sodium/potassium-transporting ATPase subunit alpha-4 [K01539; EC 7.2.2.13]
- ATP1A1 (111549608): sodium/potassium-transporting ATPase subunit alpha-1 isoform X1 [K01539; EC 7.2.2.13]
- ATP1B3 (111526417): sodium\/potassium-transporting ATPase subunit beta-3 [K01540]
- ATP1B2 (111527101): sodium\/potassium-transporting ATPase subunit beta-2 [K01540]
- ATP1B4 (111535914): protein ATP1B4 isoform X1 [K01540]
- ATP1B1 (111539314): sodium\/potassium-transporting ATPase subunit beta-1 [K01540]
- 111549303: sodium\/potassium-transporting ATPase subunit beta-3 [K01540]
- CALM3 (111520111): calmodulin-3 isoform X2 [K02183]
- 111527468: calmodulin-like [K02183]
- CALML6 (111533474): calmodulin-like protein 6 [K02183]
- CALM1 (111538211): calmodulin-1 [K02183]
- 111540495: calmodulin [K02183]
- CALML4 (111548339): LOW QUALITY PROTEIN: calmodulin-like protein 4 [K02183]
- 111549204: calmodulin-alpha-like [K02183]
- CALM2 (111550424): calmodulin-2 [K02183]
- 111552555: calmodulin-like [K02183]
- 111552915: calmodulin-like [K02183]
- 111553144: calmodulin-alpha-like [K02183]
- 111554058: calmodulin-like [K02183]
- CALML3 (111554863): calmodulin-like protein 3 [K02183]
- CALML5 (111554874): calmodulin-like protein 5 [K02183]
- PRKCA (111542503): protein kinase C alpha type isoform X1 [K02677; EC 2.7.11.13]
- CHRM3 (111545229): muscarinic acetylcholine receptor M3 [K04131]
- ADRA1A (111545775): adrenergic receptor alpha-1A [K04135]
- ADRA1B (111547133): adrenergic receptor alpha-1B [K04136]
- ADRA1D (111546518): adrenergic receptor alpha-1D [K04137]
- ADRB1 (111538914): adrenergic receptor beta-1 [K04141]
- ADRB2 (111552618): adrenergic receptor beta-2 [K04142]
- ADRB3 (111544199): adrenergic receptor beta-3 [K04143]
- PRKACA (111523821): LOW QUALITY PROTEIN: cAMP-dependent protein kinase catalytic subunit alpha [K04345; EC 2.7.11.11]
- PRKACB (111540404): cAMP-dependent protein kinase catalytic subunit beta isoform X1 [K04345; EC 2.7.11.11]
- PRKACG (111543418): cAMP-dependent protein kinase catalytic subunit gamma isoform X1 [K04345; EC 2.7.11.11]
- GNAS (111555637): guanine nucleotide-binding protein G(s) subunit alpha isoform X6 [K04632]
- 111555638: neuroendocrine secretory protein 55 [K04632]
- 111543374: guanine nucleotide-binding protein G(q) subunit alpha [K04634]
- KCNMA1 (111537811): calcium-activated potassium channel subunit alpha-1 isoform X1 [K04936]
- KCNN4 (111525223): intermediate conductance calcium-activated potassium channel protein 4 isoform X1 [K04945]
- ITPR1 (111546970): inositol 1,4,5-trisphosphate receptor type 1 isoform X1 [K04958]
- ITPR2 (111540617): inositol 1,4,5-trisphosphate receptor type 2 isoform X1 [K04959]
- ITPR3 (111543148): inositol 1,4,5-trisphosphate receptor type 3 [K04960]
- RYR3 (111554624): ryanodine receptor 3 [K04963]
- TRPV6 (111521532): transient receptor potential cation channel subfamily V member 6 [K04975]
- SLC9A1 (111547635): solute carrier family 9 (sodium/hydrogen exchanger), member 1 [K05742]
- ATP2B4 (111522746): plasma membrane calcium-transporting ATPase 4 isoform X1 [K05850; EC 7.2.2.10]
- ATP2B3 (111535861): plasma membrane calcium-transporting ATPase 3 [K05850; EC 7.2.2.10]
- ATP2B2 (111546925): plasma membrane calcium-transporting ATPase 2 isoform X2 [K05850; EC 7.2.2.10]
- ATP2B1 (111548994): plasma membrane calcium-transporting ATPase 1 [K05850; EC 7.2.2.10]
- PLCB3 (111522292): 1-phosphatidylinositol 4,5-bisphosphate phosphodiesterase beta-3 [K05858; EC 3.1.4.11]
- PLCB2 (111524236): 1-phosphatidylinositol 4,5-bisphosphate phosphodiesterase beta-2 isoform X1 [K05858; EC 3.1.4.11]
- PLCB4 (111546451): 1-phosphatidylinositol 4,5-bisphosphate phosphodiesterase beta-4 [K05858; EC 3.1.4.11]
- PLCB1 (111546452): 1-phosphatidylinositol 4,5-bisphosphate phosphodiesterase beta-1 isoform X1 [K05858; EC 3.1.4.11]
- PRKG1 (111551296): cGMP-dependent protein kinase 1 [K07376; EC 2.7.11.12]
- ADCY2 (111546755): adenylate cyclase type 2 [K08042; EC 4.6.1.1]
- ADCY3 (111554419): adenylate cyclase type 3 isoform X1 [K08043; EC 4.6.1.1]
- ADCY4 (111552878): adenylate cyclase type 4 isoform X1 [K08044; EC 4.6.1.1]
- ADCY5 (111544335): adenylate cyclase type 5 [K08045; EC 4.6.1.1]
- ADCY6 (111542054): adenylate cyclase type 6 isoform X1 [K08046; EC 4.6.1.1]
- ADCY7 (111541238): adenylate cyclase type 7 isoform X1 [K08047; EC 4.6.1.1]
- ADCY8 (111549769): adenylate cyclase type 8 isoform X1 [K08048; EC 4.6.1.1]
- ADCY9 (111551667): adenylate cyclase type 9 isoform X1 [K08049; EC 4.6.1.1]
- AQP5 (111542017): aquaporin-5 [K09867]
- SLC12A2 (111529894): solute carrier family 12 (sodium/potassium/chloride transporter), member 2 [K10951]
- GUCY1A2 (111539983): guanylate cyclase soluble subunit alpha-2 [K12318; EC 4.6.1.2]
- GUCY1A1 (111553321): guanylate cyclase soluble subunit alpha-1 isoform X1 [K12318; EC 4.6.1.2]
- 111523053: LOW QUALITY PROTEIN: guanylate cyclase soluble subunit beta-2-like [K12319; EC 4.6.1.2]
- GUCY1B1 (111553342): guanylate cyclase soluble subunit beta-1 isoform X1 [K12319; EC 4.6.1.2]
- LPO (111537307): lactoperoxidase isoform X1 [K12550; EC 1.11.1.7]
- NOS1 (111537519): nitric oxide synthase, brain isoform X1 [K13240; EC 1.14.13.39]
- VAMP2 (111527029): vesicle-associated membrane protein 2 [K13504]
- SLC4A2 (111551517): solute carrier family 4 (anion exchanger), member 2 [K13855]
- BEST2 (111523895): bestrophin-2 [K13879]
- CST3 (111535684): cystatin-C [K13899]
- MUC5B (111520609): mucin-5 [K13908]
- MUC5AC (111520645): mucin-5 [K13908]
- MUC7 (111524929): mucin-7 [K13909]
- DMBT1 (111550796): deleted in malignant brain tumors 1 protein [K13912]
- HTN1 (111532002): histatin [K13913]
- 111535255: lysozyme C [K13915; EC 3.2.1.17]
- 113222907: lysozyme C [K13915; EC 3.2.1.17]
- CAMP (111555562): cathelicidin antimicrobial peptide [K13916]
- BST1 (111539163): ADP-ribosyl cyclase\/cyclic ADP-ribose hydrolase 2 [K18152; EC 3.2.2.6, 2.4.99.20]
- PRKG2 (111549391): cGMP-dependent protein kinase 2 isoform X1 [K19477; EC 2.7.11.12]
- PRKCB (111524197): protein kinase C beta type isoform X1 [K19662; EC 2.7.11.13]
- PRKCG (111530493): protein kinase C gamma type isoform X1 [K19663; EC 2.7.11.13]
